Pathway: Cyanoamino acid metabolism - Pseudodesulfovibrio mercurii
KEGG pathway ddn00460
Organism: Pseudodesulfovibrio mercurii (Prokaryotes > Bacteria > Thermodesulfobacteriota > Pseudodesulfovibrio)
Genes are placed on KEGG's reference pathway by orthology. The organism may not use every step.
Only part of this genome's gene assignments is listed here.
Class: Metabolism > Metabolism of other amino acids

## Reactions
* L-Asparagine => L-Aspartate. L-Asparagine + H2O <=> L-Aspartate + Ammonia (R00485, EC 3.5.1.1). Catalysed by L-asparaginase: DND132_1979.
* Glycine <=> L-Serine. 5,10-Methylenetetrahydrofolate + Glycine + H2O <=> Tetrahydrofolate + L-Serine (R00945, EC 2.1.2.1). Catalysed by glycine hydroxymethyltransferase: DND132_1653.
